EMBL GEMs Belliella baltica DSM 15883: Nucleotide Salvage Pathway
Organism: Belliella baltica DSM 15883
90 reactions and 48 genes.
The model file names no subsystems; reactions are grouped by the subsystem or pathway that their identifiers have in BiGG, VMH, KEGG or MetaCyc, so a group may be only a fragment of its pathway.

1. Adenylate kinase, EC 2.7.4.3
   AMP + ATP ⇌ 2 ADP  (cytosol)
   Genes: WP_014771148.1

2. Adentylate kinase (GTP), EC 2.7.4.4
   AMP + GTP ⇌ ADP + GDP  (cytosol)
   Genes: WP_014771107.1 or WP_014771148.1

3. Ap4A synthetase, EC 2.7.7
   2 ATP + H+ → P1,P4-Bis(5'-adenosyl) tetraphosphate + Diphosphate  (cytosol)
   Genes: WP_014772796.1

4. Ap4A hydrolase, EC 3.6.1.41
   P1,P4-Bis(5'-adenosyl) tetraphosphate + H2O → 2 ADP + 2 H+  (cytosol)

5. ATP amine hydrolysis (spontaneous), EC 3.5.4.18
   ATP + H+ + H2O → ITP + Ammonium  (cytosol)
   Genes: none (spontaneous)

6. Adentylate kinase (ITP)
   AMP + ITP ⇌ ADP + IDP  (cytosol)
   Genes: WP_014771148.1

7. Nucleoside-triphosphatase (ITP), EC 3.6.1.5
   H2O + ITP → H+ + IDP + Phosphate  (cytosol)
   Genes: WP_014771742.1 or WP_014772188.1

8. Nucleoside triphosphate pyrophosphorylase (itp), EC 3.6.1.8
   H2O + ITP → H+ + IMP + Diphosphate  (cytosol)
   Genes: WP_014771295.1 or WP_014771314.1

9. 5'-nucleotidase (IMP), EC 3.1.3.5
   H2O + IMP → Inosine + Phosphate  (cytosol)
   Genes: WP_014773793.1

10. Purine-nucleoside phosphorylase (Inosine), EC 2.4.2.15
   Inosine + Phosphate ⇌ Hypoxanthine + Alpha-D-Ribose 1-phosphate  (cytosol)
   Genes: WP_014771130.1 or WP_014772249.1

11. Hypoxanthine dehydrogenase, EC 1.17.1.4
   H2O + Hypoxanthine + NAD+ → H+ + NADH + Xanthine  (cytosol)
   Genes: WP_014773278.1 or WP_014773279.1

12. Purine-nucleoside phosphorylase (Xanthosine), EC 2.4.2.1
   Phosphate + Xanthosine ⇌ Alpha-D-Ribose 1-phosphate + Xanthine  (cytosol)
   Genes: WP_014771130.1

13. Purine-nucleoside phosphorylase (Adenosine), EC 2.4.2.1
   Adenosine + Phosphate ⇌ Adenine + Alpha-D-Ribose 1-phosphate  (cytosol)
   Genes: WP_014771130.1 or WP_014772249.1

14. Adenine deaminase, EC 3.5.4.2
   Adenine + H+ + H2O → Hypoxanthine + Ammonium  (cytosol)
   Genes: WP_014772263.1

15. Hypoxanthine phosphoribosyltransferase (Hypoxanthine), EC 2.4.2.8
   Hypoxanthine + 5-Phospho-alpha-D-ribose 1-diphosphate → IMP + Diphosphate  (cytosol)
   Genes: WP_014771149.1

16. Purine-nucleoside phosphorylase (Deoxyinosine), EC 2.4.2.4
   Deoxyinosine + Phosphate ⇌ 2-Deoxy-D-ribose 1-phosphate + Hypoxanthine  (cytosol)
   Genes: WP_014771130.1

17. Deoxyuridine phosphorylase, EC 2.4.2.4
   Deoxyuridine + Phosphate ⇌ 2-Deoxy-D-ribose 1-phosphate + Uracil  (cytosol)
   Genes: WP_014771130.1

18. Purine-nucleoside phosphorylase (Deoxyadenosine), EC 2.4.2.1
   Deoxyadenosine + Phosphate ⇌ 2-Deoxy-D-ribose 1-phosphate + Adenine  (cytosol)
   Genes: WP_014771130.1 or WP_014772249.1

19. Purine-nucleoside phosphorylase (Deoxyguanosine), EC 2.4.2.4
   Deoxyguanosine + Phosphate ⇌ 2-Deoxy-D-ribose 1-phosphate + Guanine  (cytosol)
   Genes: WP_014771130.1 or WP_014772249.1

20. Guanine deaminase, EC 3.5.4.3
   Guanine + H+ + H2O → Ammonium + Xanthine  (cytosol)
   Genes: WP_014770753.1

21. Xanthine dehydrogenase, EC 1.17.1.4
   H2O + NAD+ + Xanthine → H+ + NADH + Urate  (cytosol)
   Genes: WP_014773278.1 or WP_014773279.1

22. Guanine phosphoribosyltransferase, EC 2.4.2.8
   Guanine + 5-Phospho-alpha-D-ribose 1-diphosphate → GMP + Diphosphate  (cytosol)
   Genes: WP_014771149.1

23. Guanylate kinase (GMP:ATP), EC 2.7.4.8
   ATP + GMP ⇌ ADP + GDP  (cytosol)
   Genes: WP_014771107.1 or WP_014774176.1

24. 5'-nucleotidase (GMP), EC 3.1.3.5
   GMP + H2O → Guanosine + Phosphate  (cytosol)
   Genes: WP_014773793.1 or WP_014774284.1

25. Purine-nucleoside phosphorylase (Guanosine), EC 2.4.2.15
   Guanosine + Phosphate ⇌ Guanine + Alpha-D-Ribose 1-phosphate  (cytosol)
   Genes: WP_014771130.1 or WP_014772249.1

26. Pyrimidine-nucleoside phosphorylase (uracil), EC 2.4.2.3
   Phosphate + Uridine ⇌ Alpha-D-Ribose 1-phosphate + Uracil  (cytosol)
   Genes: WP_014772131.1

27. Uracil phosphoribosyltransferase, EC 2.4.2.9
   5-Phospho-alpha-D-ribose 1-diphosphate + Uracil → Diphosphate + UMP  (cytosol)
   Genes: WP_014772187.1 or WP_014772501.1 or WP_041779192.1

28. 5'-nucleotidase (UMP), EC 3.1.3.5
   H2O + UMP → Phosphate + Uridine  (cytosol)
   Genes: WP_014771038.1 or WP_014773793.1 or WP_014774284.1

29. Uridine kinase  ATPUridine, EC 2.7.1.48
   ATP + Uridine → ADP + H+ + UMP  (cytosol)
   Genes: WP_014771296.1

30. UMP kinase, EC 2.7.4.4
   ATP + UMP ⇌ ADP + UDP  (cytosol)
   Genes: WP_014772278.1 or WP_041779583.1

31. Uridine kinase (GTP:Uridine), EC 2.7.1.48
   GTP + Uridine → GDP + H+ + UMP  (cytosol)
   Genes: WP_014771296.1

32. Cytidylate kinase (CMP), EC 2.7.4.25
   ATP + CMP ⇌ ADP + CDP  (cytosol)
   Genes: WP_041779583.1

33. Nucleoside-diphosphate kinase (ATP:CDP), EC 2.7.4.6
   ATP + CDP ⇌ ADP + CTP  (cytosol)
   Genes: WP_014772091.1

34. Nucleoside-triphosphatase (CTP), EC 3.6.1.5
   CTP + H2O → CDP + H+ + Phosphate  (cytosol)
   Genes: WP_014772188.1

35. Ribonucleoside-diphosphate reductase (CDP), EC 1.17.4.1
   CDP + Reduced thioredoxin → DCDP + H2O + Oxidized thioredoxin  (cytosol)
   Genes: WP_014770970.1 or WP_014772251.1 or (WP_014774233.1 and WP_014774234.1) or (WP_014771741.1 and WP_014774233.1 and WP_014774234.1)

36. Cytidylate kinase (dCMP), EC 2.7.4.25
   ATP + DCMP ⇌ ADP + DCDP  (cytosol)
   Genes: WP_041779583.1

37. Nucleoside-diphosphate kinase (ATP:dCDP), EC 2.7.4.6
   ATP + DCDP ⇌ ADP + DCTP  (cytosol)
   Genes: WP_014772091.1

38. Nucleoside triphosphate pyrophosphorylase (dctp), EC 3.6.1.65
   DCTP + H2O → DCMP + H+ + Diphosphate  (cytosol)
   Genes: WP_014771314.1

39. 5'-nucleotidase (dCMP), EC 3.1.3.89
   DCMP + H2O → Deoxycytidine + Phosphate  (cytosol)
   Genes: WP_014773793.1 or WP_014774284.1

40. Deoxycytidine deaminase, EC 3.5.4.5
   Deoxycytidine + H+ + H2O → Deoxyuridine + Ammonium  (cytosol)
   Genes: WP_014772139.1

41. Deoxyuridine kinase (ATP:Deoxyuridine), EC 2.7.1.21
   ATP + Deoxyuridine → ADP + DUMP + H+  (cytosol)
   Genes: WP_014771242.1

42. 5'-nucleotidase (dUMP), EC 3.1.3.89
   DUMP + H2O → Deoxyuridine + Phosphate  (cytosol)
   Genes: WP_014771038.1 or WP_014773793.1 or WP_014774284.1

43. Thymidylate synthase, EC 2.1.1.45
   DUMP + 5,10-Methylenetetrahydrofolate → 7,8-Dihydrofolate + DTMP  (cytosol)
   Genes: WP_014772652.1

44. DTMP kinase, EC 2.7.4.9
   ATP + DTMP ⇌ ADP + DTDP  (cytosol)

45. Nucleoside-diphosphate kinase (ATP:dTDP), EC 2.7.4.6
   ATP + DTDP ⇌ ADP + DTTP  (cytosol)
   Genes: WP_014772091.1

46. Nucleoside triphosphate pyrophosphorylase (dttp), EC 3.6.1.19
   DTTP + H2O → DTMP + H+ + Diphosphate  (cytosol)
   Genes: WP_014771314.1

47. 5'-nucleotidase (dTMP), EC 3.1.3.89
   DTMP + H2O → Phosphate + Thymidine  (cytosol)
   Genes: WP_014771038.1 or WP_014773793.1 or WP_014774284.1

48. Thymidine kinase (ATP:thymidine), EC 2.7.1.21
   ATP + Thymidine → ADP + DTMP + H+  (cytosol)
   Genes: WP_014771242.1

49. Uridylate kinase (dUMP), EC 2.7.4.9
   ATP + DUMP ⇌ ADP + DUDP  (cytosol)
   Genes: WP_041779583.1

50. Nucleoside-diphosphate kinase (ATP:dUDP), EC 2.7.4.6
   ATP + DUDP ⇌ ADP + DUTP  (cytosol)
   Genes: WP_014772091.1

51. DUTP diphosphatase, EC 3.6.1.23
   DUTP + H2O → DUMP + H+ + Diphosphate  (cytosol)
   Genes: WP_014770793.1 or WP_014771314.1

52. Nucleoside triphosphate pyrophosphorylase (ctp), EC 3.6.1.8
   CTP + H2O → CMP + H+ + Diphosphate  (cytosol)
   Genes: WP_014771314.1

53. Ribonucleoside triphosphate reductase  CTP, EC 1.17.4.2
   CTP + Reduced thioredoxin → DCTP + H2O + Oxidized thioredoxin  (cytosol)
   Genes: WP_014772563.1

54. Diguanylate cyclase
   2 GTP → 2 Diphosphate + Cyclic diguanosine monophosphate  (cytosol)
   Genes: WP_014771588.1 or WP_014771939.1 or WP_014772167.1 or WP_014773098.1 or WP_014773882.1 or WP_014774055.1

55. GTP amine hydrolysis (spontaneous)
   GTP + H+ + H2O → Ammonium + XTP  (cytosol)
   Genes: none (spontaneous)

56. Nucleoside triphosphate pyrophosphorylase (xtp), EC 3.6.1.66
   H2O + XTP → H+ + Diphosphate + Xanthosine 5'-phosphate  (cytosol)
   Genes: WP_014771295.1

57. 5'-nucleotidase (XMP), EC 3.1.3.5
   H2O + Xanthosine 5'-phosphate → Phosphate + Xanthosine  (cytosol)
   Genes: WP_014773793.1 or WP_014774284.1

58. Xanthosine hydrolase, EC 3.2.2.1
   H2O + Xanthosine → D-Ribose + Xanthine  (cytosol)

59. Linear diguanylate phosphodiesterase
   H2O + 5-Phosphoguanylyl(3->5)guanosine → 2 GMP + H+  (cytosol)

60. Nucleoside-diphosphate kinase (ATP:GDP), EC 2.7.4.6
   ATP + GDP ⇌ ADP + GTP  (cytosol)
   Genes: WP_014772091.1

61. Nucleoside-diphosphate kinase (ATP:UDP), EC 2.7.4.6
   ATP + UDP ⇌ ADP + UTP  (cytosol)
   Genes: WP_014772091.1

62. Nucleoside triphosphate pyrophosphorylase (utp), EC 3.6.1.8
   H2O + UTP → H+ + Diphosphate + UMP  (cytosol)
   Genes: WP_014771314.1

63. Ribonucleoside triphosphate reductase  UTP, EC 1.17.4.2
   Reduced thioredoxin + UTP → DUTP + H2O + Oxidized thioredoxin  (cytosol)
   Genes: WP_014772563.1

64. Nicotinate-nucleotide adenylyltransferase, EC 2.7.7.18
   ATP + H+ + Nicotinate D-ribonucleotide ⇌ Deamino-NAD+ + Diphosphate  (cytosol)
   Genes: WP_014771106.1

65. 5'-nucleotidase (CMP), EC 3.1.3.91
   CMP + H2O → Cytidine + Phosphate  (cytosol)
   Genes: WP_014773793.1 or WP_014774284.1

66. Cytidine deaminase, EC 3.5.4.5
   Cytidine + H+ + H2O → Ammonium + Uridine  (cytosol)
   Genes: WP_014772139.1

67. ATP:cytidine 5'-phosphotransferase, EC 2.7.1.48
   ATP + Cytidine → ADP + CMP + H+  (cytosol)
   Genes: WP_014771296.1

68. Cytidine kinase (GTP), EC 2.7.1.48
   Cytidine + GTP → CMP + GDP + H+  (cytosol)
   Genes: WP_014771296.1

69. 5'-nucleotidase (AMP), EC 3.1.3.5
   AMP + H2O → Adenosine + Phosphate  (cytosol)
   Genes: WP_014773793.1 or WP_014774284.1

70. Adenosine kinase, EC 2.7.1.74
   Adenosine + ATP → ADP + AMP + H+  (cytosol)
   Genes: WP_014770892.1 or WP_014771148.1 or WP_014773411.1

71. Nucleoside-triphosphatase (GTP), EC 3.6.5.6
   GTP + H2O → GDP + H+ + Phosphate  (cytosol)
   Genes: WP_014772188.1

72. Nucleoside triphosphate pyrophosphorylase (gtp), EC 3.6.1.8
   GTP + H2O → GMP + H+ + Diphosphate  (cytosol)
   Genes: WP_014771314.1 or WP_014772815.1

73. Nucleoside triphosphate pyrophosphorylase (atp), EC 3.6.1.8
   ATP + H2O → AMP + H+ + Diphosphate  (cytosol)
   Genes: WP_014771314.1

74. Ribonucleoside-diphosphate reductase (ADP), EC 1.17.4.1
   ADP + Reduced thioredoxin → DADP + H2O + Oxidized thioredoxin  (cytosol)
   Genes: WP_014770970.1 or WP_014772251.1 or (WP_014774233.1 and WP_014774234.1) or (WP_014771741.1 and WP_014774233.1 and WP_014774234.1)

75. Deoxyadenylate kinase, EC 2.7.4.3
   ATP + DAMP ⇌ ADP + DADP  (cytosol)
   Genes: WP_014771148.1 or WP_014773575.1

76. Nucleoside-diphosphate kinase (ATP:dADP), EC 2.7.4.6
   ATP + DADP ⇌ ADP + DATP  (cytosol)
   Genes: WP_014772091.1

77. DATP amine hydrolysis (spontaneous)
   DATP + H+ + H2O → DITP + Ammonium  (cytosol)
   Genes: none (spontaneous)

78. Nucleoside triphosphate pyrophosphorylase (ditp), EC 3.6.1.66
   DITP + H2O → DIMP + H+ + Diphosphate  (cytosol)
   Genes: WP_014771295.1 or WP_014771314.1

79. 5'-nucleotidase (dIMP)
   DIMP + H2O → Deoxyinosine + Phosphate  (cytosol)

80. Nucleoside triphosphate pyrophosphorylase (datp), EC 3.6.1.19
   DATP + H2O → DAMP + H+ + Diphosphate  (cytosol)
   Genes: WP_014771314.1

81. 5'-nucleotidase (dAMP), EC 3.1.3.89
   DAMP + H2O → Deoxyadenosine + Phosphate  (cytosol)
   Genes: WP_014773793.1 or WP_014774284.1

82. Ribonucleoside-diphosphate reductase (GDP), EC 1.17.4.1
   GDP + Reduced thioredoxin → DGDP + H2O + Oxidized thioredoxin  (cytosol)
   Genes: WP_014770970.1 or WP_014772251.1 or (WP_014774233.1 and WP_014774234.1) or (WP_014771741.1 and WP_014774233.1 and WP_014774234.1)

83. Deoxyguanylate kinase (dGMP:ATP), EC 2.7.4.8
   ATP + DGMP ⇌ ADP + DGDP  (cytosol)
   Genes: WP_014771107.1 or WP_014774176.1

84. Nucleoside-diphosphate kinase (ATP:dGDP), EC 2.7.4.6
   ATP + DGDP ⇌ ADP + DGTP  (cytosol)
   Genes: WP_014772091.1

85. Nucleoside triphosphate pyrophosphorylase (dgtp), EC 3.6.1.19
   DGTP + H2O → DGMP + H+ + Diphosphate  (cytosol)
   Genes: WP_014771314.1 or WP_014772815.1

86. 5'-nucleotidase (dGMP), EC 3.1.3.89
   DGMP + H2O → Deoxyguanosine + Phosphate  (cytosol)
   Genes: WP_014773793.1 or WP_014774284.1

87. Nucleoside triphosphate tripolyhydrolase, EC 3.1.5.1
   DGTP + H2O → Deoxyguanosine + Inorganic triphosphate  (cytosol)
   Genes: WP_014771289.1

88. Ribonucleoside-diphosphate reductase (UDP), EC 1.17.4.1
   Reduced thioredoxin + UDP → DUDP + H2O + Oxidized thioredoxin  (cytosol)
   Genes: WP_014770970.1 or WP_014772251.1 or (WP_014774233.1 and WP_014774234.1) or (WP_014771741.1 and WP_014774233.1 and WP_014774234.1)

89. Ribonucleoside triphosphate reductase  ATP, EC 1.17.4.2
   ATP + Reduced thioredoxin → DATP + H2O + Oxidized thioredoxin  (cytosol)
   Genes: WP_014772563.1

90. Ribonucleoside triphosphate reductase  GTP, EC 1.17.4.2
   GTP + Reduced thioredoxin → DGTP + H2O + Oxidized thioredoxin  (cytosol)
   Genes: WP_014772563.1

Genes: WP_014772263.1, WP_014771148.1, WP_014771107.1, WP_014770892.1, WP_014773411.1, WP_014772796.1, WP_014772139.1, WP_014771296.1, WP_041779583.1, WP_014773575.1, WP_014774176.1, WP_014771588.1, WP_014771939.1, WP_014772167.1, WP_014773098.1, WP_014773882.1, WP_014774055.1, WP_014771242.1, WP_014771130.1, WP_014770793.1, WP_014771314.1, WP_014770753.1, WP_014771149.1, WP_014773278.1, WP_014773279.1, WP_014772091.1, WP_014771106.1, WP_014771038.1, WP_014773793.1, WP_014774284.1, WP_014771742.1, WP_014772188.1, WP_014772815.1, WP_014771295.1, WP_014771289.1, WP_014772249.1, WP_014772131.1, WP_014770970.1, WP_014772251.1, WP_014774233.1, WP_014774234.1, WP_014771741.1, WP_014772563.1, WP_014772652.1, WP_014772278.1, WP_014772187.1, WP_014772501.1, WP_041779192.1